Organism: Allochromatium humboldtianum. Proteins placed by automatic annotation (unreviewed entries).

Sub-pathway: L-methionine from S-methyl-5-thio-alpha-D-ribose 1-phosphate
Step 1 of 6: S-methyl-5-thioribose-1-phosphate isomerase (EC 5.3.1.23). Genes: mtnA (HW932_08195, A0A850RDC9)
  5-(methylsulfanyl)-alpha-D-ribose 1-phosphate = 5-(methylsulfanyl)-D-ribulose 1-phosphate [RHEA:19989]
  5-deoxy-alpha-D-ribose 1-phosphate = 5-deoxy-D-ribulose 1-phosphate [RHEA:61296]

Pathway: L-methionine biosynthesis via salvage pathway (amino-acid biosynthesis) in Allochromatium humboldtianum.
